Glycine and Serine Metabolism in Methylacidiphilum fumariolicum SolV
Subsystem of EMBL GEMs Methylacidiphilum fumariolicum SolV, a genome-scale metabolic model of Methylacidiphilum fumariolicum SolV. It holds 8 reactions and 5 genes.
The model file names no subsystems; reactions are grouped by the subsystem or pathway that their identifiers have in BiGG, VMH, KEGG or MetaCyc, so a group may be only a fragment of its pathway.

1. D-serine dehydrogenase (DSERDHr)
   NADP+ + D-Serine <-> 2-Aminomalonate semialdehyde + H+ + NADPH  (cytosol)
   Genes: WP_009062094.1

2. L-serine dehydrogenase (LSERDHr), EC 1.1.1.276
   NADP+ + L-Serine <-> 2-Aminomalonate semialdehyde + H+ + NADPH  (cytosol)
   Genes: WP_009062094.1

3. Glycerate kinase (GLYCK2), EC 2.7.1.31
   ATP + (R)-Glycerate -> D-Glycerate 2-phosphate + ADP + H+  (cytosol)

4. Phosphoglycerate dehydrogenase (PGCD), EC 1.1.1.95
   3-Phospho-D-glycerate + NAD+ -> 3-Phosphohydroxypyruvate + H+ + NADH  (cytosol)
   Genes: WP_009060237.1

5. Phosphoserine transaminase (PSERT), EC 2.6.1.52
   3-Phosphohydroxypyruvate + L-Glutamate -> 2-Oxoglutarate + O-Phospho-L-serine  (cytosol)
   Genes: WP_009060765.1

6. Phosphoserine phosphatase (L-serine) (PSP_L), EC 3.1.3.3
   H2O + O-Phospho-L-serine -> Phosphate + L-Serine  (cytosol)

7. Glycine hydroxymethyltransferase, reversible (GHMT2r), EC 2.1.2.1
   L-Serine + 5,6,7,8-Tetrahydrofolate <-> Glycine + H2O + 5,10-Methylenetetrahydrofolate  (cytosol)
   Genes: WP_079199484.1

8. Glycine C-acetyltransferase (GLYAT), EC 2.3.1.37
   Acetyl-CoA + Glycine <-> L-2-Amino-3-oxobutanoate + CoA  (cytosol)
   Genes: WP_009058353.1

Genes: WP_009062094.1, WP_079199484.1, WP_009058353.1, WP_009060237.1, WP_009060765.1